# RNA biosynthesis > RNA polymerase I-dependent transcription > TFIf basal transcription factor heterodimer > small subunit

Organism: Setaria viridis
Source: MapMan bin assignment (PLAZA 5.0)

Genes assigned to this bin (1):
- LOC117859235 (uncharacterized LOC117859235)

Identifier: 15.2.5.1
Parent bin: RNA biosynthesis > RNA polymerase I-dependent transcription > TFIf basal transcription factor heterodimer
